# Carbohydrate metabolism > mannose metabolism > phosphomannomutase

Organism: Zostera marina
Source: MapMan bin assignment (PLAZA 5.0)

Genes assigned to this bin (1):
- Zosma01g13330

Identifier: 3.6.2
Parent bin: Carbohydrate metabolism > mannose metabolism
